Erythritol degradation in Aurantimonas endophytica

Class: Carbohydrate metabolism. Proteins placed by automatic annotation (unreviewed entries).

Member: L-erythrulose-1-phosphate isomerase (EC 5.3.1.33). Genes: tpiA (GGR03_000539, A0A7W6HAH4)
  L-erythrulose 1-phosphate = D-erythrulose 4-phosphate [RHEA:49588]
